Organism: Homo sapiens
Evidence: text mining, prediction, high-throughput screens or automatic expansion of pathway diagrams; not curated as such by hand

Text-mined or predicted regulation:
- Transcription factors without a cited paper, each regulates transcription of [this gene product]: ADNP, CTCFL, E2F6, FOXP2, GFI1B, HMGN3, NEUROD1, NFYA, NFYB, SNAI2, SOX9, SP2, THAP1, ZBTB7A, ZHX1, ZKSCAN1 [ReMap, DoRothEA confidence D]; CEBPA, EGR1, ESR1, ETS1, FOS, VDR [PAZAR, DoRothEA confidence D]; CTCF [PAZAR, ReMap, DoRothEA confidence B]; HNF4A [HOCOMOCO, PAZAR, DoRothEA confidence C]; SP4 [HOCOMOCO, ReMap, DoRothEA confidence C]

Intercellular roles and location: intracellular, receptor, transmembrane

Target: ATP8B3
Identifier: O60423
Protein name: Phospholipid-transporting ATPase IK